Pathway: Selenocompound metabolism - Campylobacter pinnipediorum
KEGG pathway cpin00450
Organism: Campylobacter pinnipediorum (Prokaryotes > Bacteria > Campylobacterota > Campylobacter)
Derived from the reference map by orthology, which does not show that the pathway is active here.
Class: Metabolism > Metabolism of other amino acids

[Reactions]
* Hydrogen selenide => Selenophosphoric acid. ATP + Hydrogen selenide + H2O <=> AMP + Selenophosphoric acid + Orthophosphate (R03595, EC 2.7.9.3). Catalysed by selenide, water dikinase: selD (CPIN18020_0442).
* L-Seryl-tRNA(Sec) + Selenophosphoric acid => L-Selenocysteinyl-tRNA(Sec). L-Seryl-tRNA(Sec) + Selenophosphoric acid <=> L-Selenocysteinyl-tRNA(Sec) + Orthophosphate (R08219, EC 2.9.1.1). Catalysed by L-seryl-tRNA(Ser) seleniumtransferase: selA (CPIN18020_1305).
* Selenate => Adenylyl selenate. ATP + Selenate <=> Diphosphate + Adenylyl selenate (R04929, EC 2.7.7.4). Catalysed by sulfate adenylyltransferase: sat (CPIN18020_0975).
* L-Selenomethionine => Selenomethionyl-tRNA(Met). ATP + L-Selenomethionine + tRNA(Met) <=> AMP + Diphosphate + Selenomethionyl-tRNA(Met) (R04773, EC 6.1.1.10). Catalysed by methionyl-tRNA synthetase: metS (CPIN18020_1250).
* Selenite => Hydrogen selenide. Hydrogen selenide + 3 NADP+ + 3 H2O <=> Selenite + 3 NADPH + 5 H+ (R03596, EC 1.8.1.9). Catalysed by thioredoxin reductase (NADPH): CPIN18020_1168, trxB (CPIN18020_0142).
* Methylselenic acid => Methaneselenol. 2 NADPH + 2 H+ + Methylselenic acid <=> 2 NADP+ + 2 H2O + Methaneselenol (R09372, EC 1.8.1.9). Catalysed by thioredoxin reductase (NADPH): CPIN18020_1168, trxB.
